Solute transport > carrier-mediated transport > MFS superfamily > OCT family > nicotinate transporter (NiaP)
Carica papaya, MapMan bin assignment (PLAZA 5.0)

Identifier: 24.2.2.3.1
Parent bin: Solute transport > carrier-mediated transport > MFS superfamily > OCT family

Genes assigned to this bin (1):
- Cpa.g.sc10.4
